PGSC0003DMG400004062 targets
Solanum tuberosum, PlantRegMap

Method: promoter motif matches that lie in conserved elements or pass the FunTFBS conservation filter

Targets with a functional binding site (FunTFBS) (60):
CKX3, PGSC0003DMG400000001, PGSC0003DMG400000016, PGSC0003DMG400001474, PGSC0003DMG400002586, PGSC0003DMG400002671, PGSC0003DMG400003578, PGSC0003DMG400003806, PGSC0003DMG400004453, PGSC0003DMG400004588, PGSC0003DMG400005947, PGSC0003DMG400006311, PGSC0003DMG400006344, PGSC0003DMG400007430, PGSC0003DMG400007867, PGSC0003DMG400008143, PGSC0003DMG400008512, PGSC0003DMG400008932, PGSC0003DMG400009575, PGSC0003DMG400012756, PGSC0003DMG400013476, PGSC0003DMG400014282, PGSC0003DMG400015733, PGSC0003DMG400016227, PGSC0003DMG400016446,
PGSC0003DMG400016919, PGSC0003DMG400016973, PGSC0003DMG400017054, PGSC0003DMG400017227, PGSC0003DMG400017419, PGSC0003DMG400018503, PGSC0003DMG400019449, PGSC0003DMG400019525, PGSC0003DMG400020572, PGSC0003DMG400020711, PGSC0003DMG400022551, PGSC0003DMG400023588, PGSC0003DMG400023695, PGSC0003DMG400023783, PGSC0003DMG400024192, PGSC0003DMG400024218, PGSC0003DMG400024521, PGSC0003DMG400025459, PGSC0003DMG400026003, PGSC0003DMG400026264, PGSC0003DMG400027427, PGSC0003DMG400028746, PGSC0003DMG400029580, PGSC0003DMG400031097, PGSC0003DMG400031211,
PGSC0003DMG400034726, PGSC0003DMG400037247, PGSC0003DMG400039742, PGSC0003DMG400041975, PGSC0003DMG400042134, PGSC0003DMG400046990, PGSC0003DMG401004894, PGSC0003DMG401009171, PGSC0003DMG401018708, PGSC0003DMG403022797

Targets with a motif in a conserved element (110):
BEL5, PGSC0003DMG400000024, PGSC0003DMG400000136, PGSC0003DMG400000502, PGSC0003DMG400000572, PGSC0003DMG400000597, PGSC0003DMG400000866, PGSC0003DMG400000919, PGSC0003DMG400001377, PGSC0003DMG400002564, PGSC0003DMG400003165, PGSC0003DMG400003451, PGSC0003DMG400003701, PGSC0003DMG400003708, PGSC0003DMG400003746, PGSC0003DMG400004077, PGSC0003DMG400004291, PGSC0003DMG400004614, PGSC0003DMG400004636, PGSC0003DMG400004703, PGSC0003DMG400004918, PGSC0003DMG400005154, PGSC0003DMG400005292, PGSC0003DMG400005334, PGSC0003DMG400005565,
PGSC0003DMG400006187, PGSC0003DMG400006280, PGSC0003DMG400006977, PGSC0003DMG400007003, PGSC0003DMG400007844, PGSC0003DMG400008036, PGSC0003DMG400008206, PGSC0003DMG400008377, PGSC0003DMG400008401, PGSC0003DMG400008407, PGSC0003DMG400008468, PGSC0003DMG400008578, PGSC0003DMG400009378, PGSC0003DMG400009906, PGSC0003DMG400009934, PGSC0003DMG400010049, PGSC0003DMG400010095, PGSC0003DMG400010224, PGSC0003DMG400010746, PGSC0003DMG400010891, PGSC0003DMG400011069, PGSC0003DMG400011726, PGSC0003DMG400011976, PGSC0003DMG400012211, PGSC0003DMG400012234,
PGSC0003DMG400012258, PGSC0003DMG400012651, PGSC0003DMG400013324, PGSC0003DMG400013348, PGSC0003DMG400013401, PGSC0003DMG400013603, PGSC0003DMG400013942, PGSC0003DMG400014419, PGSC0003DMG400015361, PGSC0003DMG400015406, PGSC0003DMG400016198, PGSC0003DMG400016232, PGSC0003DMG400016381, PGSC0003DMG400016427, PGSC0003DMG400016506, PGSC0003DMG400016597, PGSC0003DMG400016715, PGSC0003DMG400016767, PGSC0003DMG400016830, PGSC0003DMG400017172, PGSC0003DMG400017625, PGSC0003DMG400017678, PGSC0003DMG400018472, PGSC0003DMG400018537, PGSC0003DMG400018683,
PGSC0003DMG400019345, PGSC0003DMG400019447, PGSC0003DMG400020685, PGSC0003DMG400021527, PGSC0003DMG400022247, PGSC0003DMG400022867, PGSC0003DMG400024226, PGSC0003DMG400024554, PGSC0003DMG400024558, PGSC0003DMG400025515, PGSC0003DMG400027770, PGSC0003DMG400028336, PGSC0003DMG400029832, PGSC0003DMG400029939, PGSC0003DMG400030928, PGSC0003DMG400032149, PGSC0003DMG400032270, PGSC0003DMG400033086, PGSC0003DMG400034475, PGSC0003DMG400035095, PGSC0003DMG400038447, PGSC0003DMG400041998, PGSC0003DMG400045331, PGSC0003DMG401003767, PGSC0003DMG401021901,
PGSC0003DMG401022150, PGSC0003DMG401024957, PGSC0003DMG401025066, PGSC0003DMG401028242, PGSC0003DMG401028300, PGSC0003DMG401031533, PGSC0003DMG402001309, PGSC0003DMG402019457, PGSC0003DMG403010654, PGSC0003DMG403021159
